Clusters of the STRING functional association network
Organism: Cajanus cajan
Each line gives the genes, then the name.

KK1_044200, KK1_043793, KK1_037259, KK1_036712, KK1_033834, KK1_032304, KK1_031323, KK1_031159, KK1_029101, KK1_026466, KK1_025747, KK1_024502, KK1_001339, KK1_002653, KK1_003226, KK1_023636, KK1_017846, KK1_011377, KK1_011784, KK1_012214, KK1_012508, KK1_012512, KK1_012777, KK1_009140, KK1_009742, KK1_009736, KK1_009791, KK1_010168, KK1_010895, KK1_005727, KK1_005817, KK1_006453 -> Mixed, incl. Virus X resistance protein-like, coiled-coil domain, and Photoperiodism
KK1_044200, KK1_043793, KK1_037259, KK1_036712, KK1_032304, KK1_031323, KK1_029101, KK1_026466, KK1_025747, KK1_024502, KK1_003226, KK1_017846, KK1_011377, KK1_011784, KK1_012214, KK1_012512, KK1_009140, KK1_009742, KK1_009736, KK1_009791, KK1_010168, KK1_010895, KK1_005817, KK1_006453 -> Mixed, incl. Virus X resistance protein-like, coiled-coil domain, and Photoperiodism
KK1_044200, KK1_043793, KK1_037259, KK1_036712, KK1_032304, KK1_029101, KK1_026466, KK1_025747, KK1_024502, KK1_017846, KK1_012214, KK1_012512, KK1_009140, KK1_009791, KK1_010168, KK1_010895 -> Mixed, incl. Photoperiodism, and Myb/SANT-like DNA-binding domain 4
KK1_044200, KK1_043793, KK1_037259, KK1_032304, KK1_026466, KK1_024502, KK1_017846, KK1_009140, KK1_009791, KK1_010168, KK1_010895 -> Mixed, incl. Transcription factor bHLH95-like, basic helix-loop-helix domain, and Myb/SANT-like DNA-binding domain 4
KK1_037259, KK1_026466, KK1_017846, KK1_009140, KK1_010168 -> Mixed, incl. Calcium-dependent protein kinase activity, and Cellular response to heat
KK1_047888, KK1_042987, KK1_042393, KK1_040725, KK1_038973, KK1_034936, KK1_034837, KK1_032851, KK1_032055, KK1_031688, KK1_029317, KK1_027076, KK1_025429, KK1_025318, KK1_025476, KK1_001020, KK1_002996, KK1_013839, KK1_015635, KK1_016400, KK1_017437, KK1_019559, KK1_012859, KK1_013337, KK1_021789, KK1_010530, KK1_005820, KK1_007601, KK1_020645 -> Mixed, incl. Strictosidine synthase activity, and tRNA 3-terminal CCA addition
KK1_031323, KK1_011377, KK1_009742, KK1_009736, KK1_005817 -> Mixed, incl. Carotenoid oxygenase, and Vta1 like
KK1_031159, KK1_001339, KK1_002653, KK1_023636, KK1_012508, KK1_012777, KK1_005727 -> Mixed, incl. Domain unknown function DUF295, and Protein DMP
KK1_047888, KK1_042987, KK1_042393, KK1_040725, KK1_038973, KK1_034936, KK1_034837, KK1_032055, KK1_031688, KK1_029317, KK1_027076, KK1_025429, KK1_025318, KK1_013839, KK1_015635, KK1_016400, KK1_017437, KK1_019559, KK1_012859, KK1_013337, KK1_010530, KK1_005820, KK1_007601, KK1_020645 -> Mixed, incl. Strictosidine synthase activity, and tRNA 3-terminal CCA addition
KK1_040725, KK1_038973, KK1_034936, KK1_034837, KK1_029317, KK1_027076, KK1_025318, KK1_015635, KK1_012859, KK1_010530, KK1_005820, KK1_007601 -> tRNA 3-terminal CCA addition, and Strictosidine synthase activity
KK1_045814, KK1_044502, KK1_040629, KK1_035029, KK1_034240, KK1_030334, KK1_004523, KK1_022896, KK1_022837, KK1_012184, KK1_012974, KK1_024041, KK1_009739, KK1_009737, KK1_009738, KK1_021111, KK1_021116, KK1_021377, KK1_048390 -> Mixed, incl. Rx, N-terminal, and C-JID domain
KK1_045814, KK1_044502, KK1_004523, KK1_022837, KK1_012184, KK1_012974, KK1_024041, KK1_009739, KK1_009737, KK1_009738, KK1_021111, KK1_021116, KK1_021377 -> Mixed, incl. C-JID domain, and Arabidopsis broad-spectrum mildew resistance protein RPW8
KK1_004523, KK1_022837, KK1_012974, KK1_024041, KK1_009737, KK1_009738, KK1_021111, KK1_021116 -> Arabidopsis broad-spectrum mildew resistance protein RPW8, and Rx, N-terminal
KK1_038973, KK1_034936, KK1_027076, KK1_015635, KK1_010530, KK1_005820 -> Exonuclease domain in DNA-polymerase alpha and epsilon chain, ribonuclease T and other exonucleases, and Strictosidine synthase
KK1_046866, KK1_046865, KK1_040805, KK1_039109, KK1_039107, KK1_037761, KK1_037779, KK1_037098, KK1_036992, KK1_033505, KK1_032987, KK1_032512, KK1_032514, KK1_025598, KK1_025536, KK1_004421, KK1_022918, KK1_022920, KK1_022897, KK1_023313, KK1_023311, KK1_016381, KK1_012729, KK1_012807, KK1_013240, KK1_024034, KK1_005510, KK1_021138, KK1_021388, KK1_021393 -> Protein of unknown function DUF674, and Rx, N-terminal
KK1_046866, KK1_046865, KK1_040805, KK1_039109, KK1_039107, KK1_037779, KK1_037098, KK1_036992, KK1_032987, KK1_032512, KK1_032514, KK1_004421, KK1_022918, KK1_022920, KK1_022897, KK1_023313, KK1_023311, KK1_016381, KK1_012807, KK1_013240, KK1_024034, KK1_021138, KK1_021388, KK1_021393 -> Protein of unknown function DUF674, and Rx, N-terminal
KK1_046865, KK1_039109, KK1_039107, KK1_037779, KK1_036992, KK1_032987, KK1_032512, KK1_032514, KK1_023313, KK1_023311, KK1_016381, KK1_013240, KK1_021138, KK1_021388, KK1_021393 -> Mixed, incl. Protein of unknown function DUF674, and Chromatin modification-related protein EAF1A/B
KK1_046865, KK1_039109, KK1_039107, KK1_037779, KK1_036992, KK1_032512, KK1_023313, KK1_023311, KK1_021138, KK1_021388 -> Mixed, incl. Protein of unknown function DUF674, and Chromatin modification-related protein EAF1A/B
KK1_046865, KK1_023313, KK1_023311, KK1_021138, KK1_021388 -> Chromatin modification-related protein EAF1A/B, and Protein of unknown function DUF674
KK1_046866, KK1_040805, KK1_037098, KK1_004421, KK1_022918, KK1_022920 -> Protein of unknown function DUF674, and Rx, N-terminal
KK1_037761, KK1_033505, KK1_025598, KK1_025536, KK1_012729, KK1_005510 -> Mixed, incl. Protein EXECUTER 1/2, and SAM-dependent methyltransferase DRM
KK1_047470, KK1_047368, KK1_046926, KK1_040743, KK1_040946, KK1_026176, KK1_025834, KK1_025883, KK1_023312, KK1_024042 -> Mixed, incl. Tubulin-specific chaperone E, and ATPase family associated with various cellular activities (AAA)
KK1_047368, KK1_046926, KK1_040946, KK1_025834, KK1_023312 -> Mixed, incl. Tubulin-specific chaperone E, and ATPase family associated with various cellular activities (AAA)
KK1_043090, KK1_042515, KK1_041360, KK1_040578, KK1_039851, KK1_039286, KK1_037974, KK1_037220, KK1_036199, KK1_034940, KK1_030991, KK1_030074, KK1_029685, KK1_028807, KK1_028797, KK1_027483, KK1_026914, KK1_026435, KK1_026447, KK1_026064, KK1_025930, KK1_025910, KK1_024495, KK1_024537, KK1_024548, KK1_000513, KK1_001587, KK1_001827, KK1_002255, KK1_002650, KK1_004582, KK1_014930, KK1_023147, KK1_023567, KK1_017199, KK1_019147, KK1_011955, KK1_012797, KK1_013474, KK1_013665, KK1_013709, KK1_023955, KK1_023960, KK1_022001, KK1_022719, KK1_009747, KK1_011103, KK1_005254, KK1_005549, KK1_005797, KK1_007119, KK1_019865, KK1_020001, KK1_020559, KK1_020711, KK1_021011, KK1_050547 -> Mostly uncharacterized, incl. Tapetum determinant 1, and RNAse P Rpr2/Rpp21/SNM1 subunit domain
KK1_043090, KK1_042515, KK1_041360, KK1_039851, KK1_039286, KK1_037974, KK1_036199, KK1_034940, KK1_030991, KK1_030074, KK1_028807, KK1_028797, KK1_027483, KK1_026435, KK1_026064, KK1_025930, KK1_024495, KK1_024537, KK1_024548, KK1_002255, KK1_002650, KK1_004582, KK1_023147, KK1_017199, KK1_019147, KK1_011955, KK1_012797, KK1_013665, KK1_013709, KK1_023955, KK1_023960, KK1_009747, KK1_011103, KK1_005549, KK1_005797, KK1_007119, KK1_020559, KK1_020711, KK1_021011, KK1_050547 -> Mostly uncharacterized, incl. Tapetum determinant 1, and RNAse P Rpr2/Rpp21/SNM1 subunit domain
KK1_042515, KK1_041360, KK1_039851, KK1_039286, KK1_036199, KK1_034940, KK1_030991, KK1_030074, KK1_028797, KK1_027483, KK1_026435, KK1_026064, KK1_024495, KK1_024537, KK1_024548, KK1_002255, KK1_002650, KK1_004582, KK1_023147, KK1_017199, KK1_019147, KK1_011955, KK1_012797, KK1_023955, KK1_023960, KK1_009747, KK1_011103, KK1_005549, KK1_005797, KK1_007119, KK1_020559, KK1_020711, KK1_021011, KK1_050547 -> Mixed, incl. Tapetum determinant 1, and RNAse P Rpr2/Rpp21/SNM1 subunit domain
KK1_041360, KK1_036199, KK1_034940, KK1_030991, KK1_028797, KK1_026435, KK1_026064, KK1_024548, KK1_002255, KK1_004582, KK1_017199, KK1_019147, KK1_011955, KK1_012797, KK1_023960, KK1_009747, KK1_011103, KK1_005797, KK1_007119, KK1_020559, KK1_021011, KK1_050547 -> Mixed, incl. Tapetum determinant 1, and Protein of unknown function, DUF573
KK1_036199, KK1_034940, KK1_026064, KK1_002255, KK1_017199, KK1_019147, KK1_023960, KK1_009747, KK1_005797, KK1_007119, KK1_050547 -> Mixed, incl. Tapetum determinant 1, and Protein of unknown function, DUF573
KK1_034940, KK1_026064, KK1_019147, KK1_007119, KK1_050547 -> Mixed, incl. Protein of unknown function, DUF573, and Tapetum determinant 1
KK1_028797, KK1_026435, KK1_012797, KK1_011103, KK1_020559 -> Mixed, incl. SAWADEE domain, and Protein of unknown function, DUF573
KK1_042515, KK1_039851, KK1_030074, KK1_027483, KK1_024495, KK1_024537, KK1_002650, KK1_023147, KK1_023955, KK1_005549 -> Mixed, incl. RNAse P Rpr2/Rpp21/SNM1 subunit domain, and Reticulon-like protein B17/18/21
KK1_042515, KK1_039851, KK1_030074, KK1_024537, KK1_002650 -> Mixed, incl. RNAse P Rpr2/Rpp21/SNM1 subunit domain, and Tapetum determinant 1
KK1_043090, KK1_037974, KK1_028807, KK1_025930, KK1_013665, KK1_013709 -> Mixed, incl. GTPase effector domain, and Four repeated domains in the Fasciclin I family of proteins, present in many other contexts.
KK1_040578, KK1_037220, KK1_029685, KK1_026914, KK1_026447, KK1_025910, KK1_000513, KK1_001587, KK1_001827, KK1_014930, KK1_023567, KK1_013474, KK1_022001, KK1_022719, KK1_005254, KK1_019865, KK1_020001 -> Mixed, incl. Auxin canalisation, and Tapetum determinant 1
KK1_040578, KK1_026914, KK1_001587, KK1_001827, KK1_023567, KK1_013474, KK1_022001, KK1_022719, KK1_019865, KK1_020001 -> Mixed, incl. Auxin canalisation, and Tapetum determinant 1
KK1_001827, KK1_013474, KK1_022719, KK1_019865, KK1_020001 -> Mixed, incl. Auxin canalisation, and Cuticle development
KK1_047888, KK1_042393, KK1_032055, KK1_031688, KK1_025429, KK1_013839, KK1_016400, KK1_017437, KK1_019559, KK1_013337 -> Mixed, incl. Strictosidine synthase, and GTP1/OBG domain
KK1_047392, KK1_030868, KK1_028110, KK1_027801, KK1_025561, KK1_001517, KK1_013932, KK1_014106, KK1_017202, KK1_024219, KK1_010002, KK1_019778 -> Mostly uncharacterized, incl. Female meiotic nuclear division, and Chloroplast enhancing stress tolerance protein
KK1_047392, KK1_027801, KK1_017202, KK1_024219, KK1_019778 -> Mixed, incl. Female meiotic nuclear division, and Receptor-like serine/threonine-protein kinase At4g25390-like
KK1_042224, KK1_035911, KK1_031543, KK1_008536, KK1_008188 -> Mixed, incl. Outer envelope membrane protein 7-like, and Integral component of Golgi membrane
